Pyrimidine metabolism - Tatumella ptyseos
KEGG pathway tpty00240
Organism: Tatumella ptyseos (Prokaryotes > Bacteria > Enterobacteria > Tatumella)
Projected from a reference pathway through KEGG orthologs, so not all of it need apply to this organism.
Class: Metabolism > Nucleotide metabolism

De novo pyrimidine biosynthesis, glutamine (+ PRPP) => UMP (module M00051, complete in this genome):
Step 1: L-Glutamine => Carbamoyl phosphate. 2 ATP + L-Glutamine + HCO3- + H2O <=> 2 ADP + Orthophosphate + L-Glutamate + Carbamoyl phosphate (R00575, EC 6.3.5.5). Catalysed by carbamoyl-phosphate synthase large subunit: carB (NCTC11468_03135); carbamoyl-phosphate synthase small subunit: carA (NCTC11468_03136).
Step 2: Carbamoyl phosphate => N-Carbamoyl-L-aspartate. Carbamoyl phosphate + L-Aspartate <=> Orthophosphate + N-Carbamoyl-L-aspartate (R01397, EC 2.1.3.2). Catalysed by aspartate carbamoyltransferase catalytic subunit: pyrB_1 (NCTC11468_00348); aspartate carbamoyltransferase regulatory subunit: pyrI (NCTC11468_00347).
Step 3: N-Carbamoyl-L-aspartate <=> (S)-Dihydroorotate. (S)-Dihydroorotate + H2O <=> N-Carbamoyl-L-aspartate (R01993, EC 3.5.2.3). Catalysed by dihydroorotase: pyrC (NCTC11468_01488).
Step 4: (S)-Dihydroorotate <=> Orotate. (S)-Dihydroorotate + Quinone <=> Orotate + Hydroquinone (R01868, EC 1.3.5.2). Catalysed by dihydroorotate dehydrogenase: pyrD (NCTC11468_01378).
Step 5: Orotate + 5-Phospho-alpha-D-ribose 1-diphosphate <=> Orotidine 5'-phosphate. Orotidine 5'-phosphate + Diphosphate <=> Orotate + 5-Phospho-alpha-D-ribose 1-diphosphate (R01870, EC 2.4.2.10). Catalysed by orotate phosphoribosyltransferase: pyrE (NCTC11468_03740).
Step 6: Orotidine 5'-phosphate => UMP. Orotidine 5'-phosphate <=> UMP + CO2 (R00965, EC 4.1.1.23). Catalysed by orotidine-5'-phosphate decarboxylase: pyrF (NCTC11468_01994).

Pyrimidine deoxyribonucleotide biosynthesis, UDP => dTTP (module M00938, complete in this genome):
Step 1: UDP => dUDP. dUDP + Thioredoxin disulfide + H2O <=> Thioredoxin + UDP (R02018, EC 1.17.4.1). Catalysed by ribonucleoside-diphosphate reductase alpha chain: nrdA (NCTC11468_02488); ribonucleoside-diphosphate reductase beta chain: nrdB (NCTC11468_02489).
Step 2: dUDP <=> dUTP. ATP + dUDP <=> ADP + dUTP (R02331, EC 2.7.4.6). Catalysed by nucleoside-diphosphate kinase: ndk (NCTC11468_02768).
Step 3: dUTP => dUMP. dUTP + H2O <=> dUMP + Diphosphate (R02100, EC 3.6.1.23). Catalysed by dUTP diphosphatase: dut (NCTC11468_03738).
Step 4: dUMP => dTMP. dUMP + 5,10-Methylenetetrahydrofolate <=> Dihydrofolate + dTMP (R02101, EC 2.1.1.45). Catalysed by thymidylate synthase: thyA (NCTC11468_00850).
Step 5: dTMP => dTDP. ATP + dTMP <=> ADP + dTDP (R02094, EC 2.7.4.9). Catalysed by dTMP kinase: tmk (NCTC11468_01508).
Step 6: dTDP <=> dTTP. ATP + dTDP <=> ADP + dTTP (R02093, EC 2.7.4.6). Catalysed by nucleoside-diphosphate kinase: ndk.

Pyrimidine ribonucleotide biosynthesis, UMP => UDP/UTP,CDP/CTP (module M00052, complete in this genome):
Step 1: UMP <=> UDP. ATP + UMP <=> ADP + UDP (R00158, EC 2.7.4.22). Catalysed by uridylate kinase: pyrH (NCTC11468_03026).
Step 2: UDP <=> UTP. ATP + UDP <=> ADP + UTP (R00156, EC 2.7.4.6). Catalysed by nucleoside-diphosphate kinase: ndk.
Step 3: UTP => CTP. ATP + UTP + Ammonia <=> ADP + Orthophosphate + CTP (R00571, EC 6.3.4.2). Catalysed by CTP synthase: pyrG (NCTC11468_00888). Alternatively: ATP + UTP + L-Glutamine + H2O <=> ADP + Orthophosphate + CTP + L-Glutamate (R00573, EC 6.3.4.2). Catalysed by CTP synthase: pyrG.
Step 4: CTP <=> CDP. ATP + CDP <=> ADP + CTP (R00570, EC 2.7.4.6). Catalysed by nucleoside-diphosphate kinase: ndk.

Deoxyribonucleotide biosynthesis, ADP/GDP/CDP/UDP => dATP/dGTP/dCTP/dUTP (module M00053, complete in this genome):
Step 1: ADP => dADP. dADP + Thioredoxin disulfide + H2O <=> Thioredoxin + ADP (R02017, EC 1.17.4.1). Catalysed by ribonucleoside-diphosphate reductase alpha chain: nrdA; ribonucleoside-diphosphate reductase beta chain: nrdB.
Step 2: dADP => dATP. ATP + dADP <=> ADP + dATP (R01137, EC 2.7.4.6). Catalysed by nucleoside-diphosphate kinase: ndk.
Step 3: New starting compound: GDP => dGDP. dGDP + Thioredoxin disulfide + H2O <=> GDP + Thioredoxin (R02019, EC 1.17.4.1). Catalysed by ribonucleoside-diphosphate reductase alpha chain: nrdA; ribonucleoside-diphosphate reductase beta chain: nrdB.
Step 4: dGDP => dGTP. ATP + dGDP <=> ADP + dGTP (R01857, EC 2.7.4.6). Catalysed by nucleoside-diphosphate kinase: ndk.
Step 5: New starting compound: CDP => dCDP. dCDP + Thioredoxin disulfide + H2O <=> Thioredoxin + CDP (R02024, EC 1.17.4.1). Catalysed by ribonucleoside-diphosphate reductase alpha chain: nrdA; ribonucleoside-diphosphate reductase beta chain: nrdB.
Step 6: dCDP <=> dCTP. ATP + dCDP <=> ADP + dCTP (R02326, EC 2.7.4.6). Catalysed by nucleoside-diphosphate kinase: ndk.
Step 7: New starting compound: UDP => dUDP. Reaction R02018 (nrdA, nrdB), as in step 1 of module M00938.
Step 8: dUDP <=> dUTP. Reaction R02331 (ndk), as in step 2 of module M00938.

Further reactions:
- 3-Ureidopropionate => beta-Alanine. 3-Ureidopropionate + H2O <=> beta-Alanine + CO2 + Ammonia (R00905, EC 3.5.1.6). Catalysed by beta-ureidopropionase / N-carbamoyl-L-amino-acid hydrolase: amaB (NCTC11468_00688), allC (NCTC11468_02244).
- (R)-3-Ureidoisobutyrate => (R)-3-Amino-2-methylpropanoate. (R)-3-Ureidoisobutyrate + H2O <=> (R)-3-Amino-2-methylpropanoate + CO2 + Ammonia (R04666, EC 3.5.1.6). Catalysed by beta-ureidopropionase / N-carbamoyl-L-amino-acid hydrolase: amaB, allC.
- 3-Oxopropanoate => 3-Hydroxypropanoate. 3-Hydroxypropanoate + NADP+ <=> 3-Oxopropanoate + NADPH + H+ (R09289, EC 1.1.1.-). Catalysed by 3-hydroxypropanoate dehydrogenase: rutE (NCTC11468_01891); 3-hydroxy acid dehydrogenase / malonic semialdehyde reductase: ydfG (NCTC11468_01928).
- Uracil => UMP. UMP + Diphosphate <=> Uracil + 5-Phospho-alpha-D-ribose 1-diphosphate (R00966, EC 2.4.2.9). Catalysed by uracil phosphoribosyltransferase: upp (NCTC11468_02733).
- UMP => Uridine. UMP + H2O <=> Uridine + Orthophosphate (R00963, EC 3.1.3.5, 3.1.3.-). Catalysed by 5'-nucleotidase: nagD (NCTC11468_01180); 5'/3'-nucleotidase: surE (NCTC11468_00923); pyrimidine 5'-nucleotidase: yjjG (NCTC11468_03177).
- Uridine => UMP. ATP + Uridine <=> ADP + UMP (R00964, EC 2.7.1.48). Catalysed by uridine kinase: udk (NCTC11468_02400).
- UMP => Uracil. UMP + H2O <=> Uracil + D-Ribose 5-phosphate (R12955, EC 3.2.2.10). Catalysed by pyrimidine/purine-5'-nucleotide nucleosidase: ygdH (NCTC11468_00877).
- Uridine => UMP. UTP + Uridine <=> UDP + UMP (R00967). Catalysed by uridine kinase: udk.
- Uridine => UMP. GTP + Uridine <=> GDP + UMP (R00968, EC 2.7.1.48). Catalysed by uridine kinase: udk.
- Uridine => UMP. ITP + Uridine <=> IDP + UMP (R00970). Catalysed by uridine kinase: udk.
- Uridine <=> Uracil. Uridine + Orthophosphate <=> Uracil + alpha-D-Ribose 1-phosphate (R01876, EC 2.4.2.2, 2.4.2.3). Catalysed by uridine phosphorylase: udp (NCTC11468_03477); purine/pyrimidine-nucleoside phosphorylase: NCTC11468_01011.
- Uridine => UMP. dGTP + Uridine <=> dGDP + UMP (R01880). Catalysed by uridine kinase: udk.
- Uridine => UMP. dTTP + Uridine <=> dTDP + UMP (R02097). Catalysed by uridine kinase: udk.
- Uridine => UMP. dCTP + Uridine <=> dCDP + UMP (R02327). Catalysed by uridine kinase: udk.
- Uridine => UMP. dUTP + Uridine <=> dUDP + UMP (R02332). Catalysed by uridine kinase: udk.
- dUMP => dUDP. ATP + dUMP <=> ADP + dUDP (R02098, EC 2.7.4.9). Catalysed by dTMP kinase: tmk.
- dUMP => Deoxyuridine. dUMP + H2O <=> Deoxyuridine + Orthophosphate (R02102, EC 3.1.3.5, 3.1.3.89, 3.1.3.-). Catalysed by 5'-nucleotidase: nagD; 5'/3'-nucleotidase: surE; 5'-nucleotidase: NCTC11468_01548; 5'-deoxynucleotidase: yfbR (NCTC11468_02511); pyrimidine 5'-nucleotidase: yjjG.
- Deoxyuridine => dUMP. ATP + Deoxyuridine <=> ADP + dUMP (R02099, EC 2.7.1.21). Catalysed by thymidine kinase: tdk (NCTC11468_02039).
- Deoxyuridine <=> Uracil. Deoxyuridine + Orthophosphate <=> Uracil + 2-Deoxy-D-ribose 1-phosphate (R02484, EC 2.4.2.3, 2.4.2.4). Catalysed by uridine phosphorylase: udp; thymidine phosphorylase: deoA (NCTC11468_00645).
- dTMP => Thymidine. dTMP + H2O <=> Thymidine + Orthophosphate (R01569, EC 3.1.3.5, 3.1.3.89, 3.1.3.-). Catalysed by 5'-nucleotidase: nagD; 5'/3'-nucleotidase: surE; 5'-nucleotidase: NCTC11468_01548; 5'-deoxynucleotidase: yfbR; pyrimidine 5'-nucleotidase: yjjG.
- Thymidine => dTMP. ATP + Thymidine <=> ADP + dTMP (R01567, EC 2.7.1.21). Catalysed by thymidine kinase: tdk.
- dTMP => Thymine. dTMP + H2O <=> Thymine + 2-Deoxy-D-ribose 1-phosphate (R12956, EC 3.2.2.10). Catalysed by pyrimidine/purine-5'-nucleotide nucleosidase: ygdH.
- Thymidine <=> Thymine + 2-Deoxy-D-ribose 1-phosphate. Thymidine + Orthophosphate <=> Thymine + 2-Deoxy-D-ribose 1-phosphate (R01570, EC 2.4.2.2, 2.4.2.4). Catalysed by thymidine phosphorylase: deoA; purine/pyrimidine-nucleoside phosphorylase: NCTC11468_01011.
- dTTP => dTMP. dTTP + H2O <=> dTMP + Diphosphate (R11323, EC 3.6.1.9, 3.6.1.-). Catalysed by nucleoside triphosphate diphosphatase: mazG (NCTC11468_00887); nucleoside triphosphate pyrophosphatase: yhdE_1 (NCTC11468_00248).
- UTP => UMP. UTP + H2O <=> UMP + Diphosphate (R00662, EC 3.6.1.9, 3.6.1.-). Catalysed by nucleoside triphosphate diphosphatase: mazG; nucleoside triphosphate pyrophosphatase: yhdE_1; UTP pyrophosphatase: NCTC11468_01921.
- UTP => dUTP. UTP + Formate <=> dUTP + CO2 + H2O (R11635, EC 1.1.98.6). Catalysed by ribonucleoside-triphosphate reductase (formate): nrdD (NCTC11468_00345).
- CTP => CMP. CTP + H2O <=> CMP + Diphosphate (R00515, EC 3.6.1.9, 3.6.1.-). Catalysed by nucleoside triphosphate diphosphatase: mazG; nucleoside triphosphate pyrophosphatase: yhdE_1.
- CMP => Cytosine. CMP + H2O <=> Cytosine + D-Ribose 5-phosphate (R00510, EC 3.2.2.10). Catalysed by pyrimidine/purine-5'-nucleotide nucleosidase: ygdH.
- Cytosine <=> Cytidine. Cytidine + Orthophosphate <=> Cytosine + alpha-D-Ribose 1-phosphate (R02296, EC 2.4.2.2). Catalysed by purine/pyrimidine-nucleoside phosphorylase: NCTC11468_01011.
- Cytidine => CMP. ATP + Cytidine <=> ADP + CMP (R00513, EC 2.7.1.48). Catalysed by uridine kinase: udk.
- CMP => Cytidine. CMP + H2O <=> Cytidine + Orthophosphate (R00511, EC 3.1.3.5, 3.1.3.-). Catalysed by 5'-nucleotidase: nagD; 5'/3'-nucleotidase: surE; pyrimidine 5'-nucleotidase: yjjG.
- Cytidine => CMP. UTP + Cytidine <=> UDP + CMP (R00516). Catalysed by uridine kinase: udk.
- CMP <=> CDP. ATP + CMP <=> ADP + CDP (R00512, EC 2.7.4.25). Catalysed by CMP/dCMP kinase: cmk (NCTC11468_01348).
- dCMP => Deoxycytidine. dCMP + H2O <=> Deoxycytidine + Orthophosphate (R01664, EC 3.1.3.5, 3.1.3.89, 3.1.3.-). Catalysed by 5'-nucleotidase: nagD; 5'/3'-nucleotidase: surE; 5'-nucleotidase: NCTC11468_01548; 5'-deoxynucleotidase: yfbR; pyrimidine 5'-nucleotidase: yjjG.
- dCMP <=> dCDP. ATP + dCMP <=> ADP + dCDP (R01665, EC 2.7.4.25). Catalysed by CMP/dCMP kinase: cmk.
- 2'-Deoxy-5-hydroxymethylcytidine-5'-diphosphate => 2'-Deoxy-5-hydroxymethylcytidine-5'-triphosphate. 2'-Deoxy-5-hydroxymethylcytidine-5'-diphosphate + ATP <=> 2'-Deoxy-5-hydroxymethylcytidine-5'-triphosphate + ADP (R00139, EC 2.7.4.6). Catalysed by nucleoside-diphosphate kinase: ndk.
- Deoxycytidine => Deoxyuridine. Deoxycytidine + H2O <=> Deoxyuridine + Ammonia (R02485, EC 3.5.4.5). Catalysed by cytidine deaminase: cdd (NCTC11468_02424).
- dCTP => dUTP. dCTP + H2O <=> dUTP + Ammonia (R02325, EC 3.5.4.13). Catalysed by dCTP deaminase: dcd (NCTC11468_02399).
- Cytidine => CMP. GTP + Cytidine <=> GDP + CMP (R00517, EC 2.7.1.48). Catalysed by uridine kinase: udk.
- Cytidine => CMP. dATP + Cytidine <=> dADP + CMP (R01548). Catalysed by uridine kinase: udk.
- Cytidine => Uridine. Cytidine + H2O <=> Uridine + Ammonia (R01878, EC 3.5.4.5). Catalysed by cytidine deaminase: cdd.
- Cytidine => CMP. dGTP + Cytidine <=> dGDP + CMP (R02091). Catalysed by uridine kinase: udk.
- Cytidine => CMP. dCTP + Cytidine <=> dCDP + CMP (R02371). Catalysed by uridine kinase: udk.
- Cytidine => CMP. dUTP + Cytidine <=> dUDP + CMP (R02372). Catalysed by uridine kinase: udk.
- CTP => dCTP. CTP + Formate <=> dCTP + CO2 + H2O (R11636, EC 1.1.98.6). Catalysed by ribonucleoside-triphosphate reductase (formate): nrdD.
- 3'-UMP => Uridine. 3'-UMP + H2O <=> Uridine + Orthophosphate (R01877, EC 3.1.3.6). Catalysed by 5'/3'-nucleotidase: surE.
- 3'-CMP => Cytidine. 3'-CMP + H2O <=> Cytidine + Orthophosphate (R02370, EC 3.1.3.6). Catalysed by 5'/3'-nucleotidase: surE.

Modules complete in this genome:
- De novo pyrimidine biosynthesis, glutamine (+ PRPP) => UMP (M00051)
- Pyrimidine ribonucleotide biosynthesis, UMP => UDP/UTP,CDP/CTP (M00052)
- Deoxyribonucleotide biosynthesis, ADP/GDP/CDP/UDP => dATP/dGTP/dCTP/dUTP (M00053)
- Pyrimidine deoxyribonucleotide biosynthesis, UDP => dTTP (M00938)
